Lipopolysaccharide biosynthesis in Methylomonas methanica MC09

Class: Bacterial outer membrane biogenesis. Proteins placed by automatic annotation (unreviewed entries).

Member: 3-deoxy-8-phosphooctulonate synthase (EC 2.5.1.55). Genes: kdsA (Metme_3408, G0A6Y5)
  D-arabinose 5-phosphate + phosphoenolpyruvate + H2O = 3-deoxy-alpha-D-manno-2-octulosonate-8-phosphate + phosphate [RHEA:14053]
Member: 3-deoxy-manno-octulosonate cytidylyltransferase (EC 2.7.7.38). Genes: kdsB (Metme_2666, F9ZYE7)
  3-deoxy-alpha-D-manno-oct-2-ulosonate + CTP = CMP-3-deoxy-beta-D-manno-octulosonate + diphosphate [RHEA:23448]
